L-leucine biosynthesis in Oliverpabstia intestinalis

Class: Amino-acid biosynthesis. Proteins placed by automatic annotation (unreviewed entries).

Sub-pathway: L-leucine from 3-methyl-2-oxobutanoate
Step 1 of 4: 2-isopropylmalate synthase (EC 2.3.3.13). Genes: leuA (FYJ57_12625, A0A7X2TMP5)
  3-methyl-2-oxobutanoate + acetyl-CoA + H2O = (2S)-2-isopropylmalate + CoA + H(+) [RHEA:21524]
Step 2 of 4: 3-isopropylmalate dehydratase (EC 4.2.1.33). Genes: leuC (FYJ57_12610, A0A7X2P5K7), leuD (FYJ57_12615, A0A7X2TLM9)
  (2R,3S)-3-isopropylmalate = (2S)-2-isopropylmalate [RHEA:32287]
Step 3 of 4: 3-isopropylmalate dehydrogenase (EC 1.1.1.85). Genes: leuB (FYJ57_06925, A0A7X2P3I2)
  (2R,3S)-3-isopropylmalate + NAD(+) = 4-methyl-2-oxopentanoate + CO2 + NADH [RHEA:32271]
Step 4 of 4: branched-chain-amino-acid transaminase (EC 2.6.1.42). Genes: FYJ57_07880 (A0A7X2P3B9)
  L-valine + 2-oxoglutarate = 3-methyl-2-oxobutanoate + L-glutamate [RHEA:24813]
  L-leucine + 2-oxoglutarate = 4-methyl-2-oxopentanoate + L-glutamate [RHEA:18321]
  L-isoleucine + 2-oxoglutarate = (S)-3-methyl-2-oxopentanoate + L-glutamate [RHEA:24801]
